Cell division > meiotic recombination > meiotic crossover > class I interference-sensitive crossover pathway > MutL-gamma endonuclease heterodimer > component MLH3
Physcomitrium patens, MapMan bin assignment (MapMan store resource 542)

Identifier: 13.3.5.1.2.2
Parent bin: Cell division > meiotic recombination > meiotic crossover > class I interference-sensitive crossover pathway > MutL-gamma endonuclease heterodimer

Genes assigned to this bin (1):
- pp3c13_10410v3.1
